Fumigatus_GEM (panAsp-GEM): Cysteine and methionine metabolism
Organism: Aspergillus fumigatus
11 reactions and 9 genes.
The model file names no subsystems; reactions are grouped by the subsystem or pathway that their identifiers have in BiGG, VMH, KEGG or MetaCyc, so a group may be only a fragment of its pathway.

reaction | equation | compartment | EC | gene rule | PMID
R409: L-cysteine:2-oxoglutarate aminotransferase | 2-oxoglutarate + L-cysteine <-> electron + 3-mercaptopyruvate | cytoplasm | 2.6.1.1 | AFUA_1G04160 or AFUA_6G02490 or AFUA_2G09650 | -
R419: 3-Mercaptolactate:NAD+ oxidoreductase | 3-mercaptopyruvate + NADH -> 3-Mercaptolactate + NAD(+) | cytoplasm | 1.1.1.27 | AFUA_5G14800 | -
R468: 3-mercaptopyruvate:sulfide sulfurtransferase | sulfite + 3-mercaptopyruvate <-> pyruvate + thiosulfate | cytoplasm | 2.8.1.2 | AFUA_7G01370 or AFUA_8G01800 | -
R410: L-cysteine:2-oxoglutarate aminotransferase | L-cysteine + 2-oxoglutarate <-> electron + 3-mercaptopyruvate | mitochondrion | 2.6.1.1 | AFUA_4G10410 | -
R469: 3-mercaptopyruvate:sulfide sulfurtransferase | sulfite + 3-mercaptopyruvate <-> pyruvate + thiosulfate | mitochondrion | 2.8.1.2 | AFUA_7G01370 or AFUA_8G01800 | -
R411: L-cysteine,glutathione:NADP+ oxidoreductase (disulfide-forming); NADPH:CoA-glutathione oxidoreductase | NADP(+) + glutathione + L-cysteine <-> S-glutathionyl-L-cysteine + NADPH | cytoplasm | 1.8.1.9, 1.8.1.10 | AFUA_4G12990 | -
R2584: O4-succinyl-L-homoserine:hydrogen sulfide S-(3-amino-3-carboxypropyl)transferase; O-succinyl-L-homoserine succinate-lyase (adding hydrogen sulfide) | O-succinyl-L-homoserine + H2S -> L-homocysteine + succinate | nucleus | 2.5.1.48, 2.5.1.- | AFUA_3G05480 | -
R2585: O4-succinyl-L-homoserine:hydrogen sulfide S-(3-amino-3-carboxypropyl)transferase; O-succinyl-L-homoserine succinate-lyase (adding hydrogen sulfide) | O-succinyl-L-homoserine + H2S -> L-homocysteine + succinate | cytoplasm | 2.5.1.48, 2.5.1.- | AFUA_3G05480 | -
R458: 3-sulfino-L-alanine:2-oxoglutarate aminotransferase | 3-sulfino-L-alanine + 2-oxoglutarate <-> 3-Sulfinylpyruvate + L-glutamate | cytoplasm | 2.6.1.1 | AFUA_1G04160 or AFUA_6G02490 or AFUA_2G09650 | -
R459: 3-sulfino-L-alanine:2-oxoglutarate aminotransferase | 3-sulfino-L-alanine + 2-oxoglutarate <-> 3-Sulfinylpyruvate + L-glutamate | mitochondrion | 2.6.1.1 | AFUA_4G10410 | -
R467: 3-mercaptopyruvate:sulfide sulfurtransferase | 3-mercaptopyruvate + sulfite <-> pyruvate + thiosulfate | nucleus | 2.8.1.2 | AFUA_7G01370 or AFUA_8G01800 | -